Organism: Arabidopsis lyrata
Source: AlyrataCyc enzyme list, placed on PMN pathways by enzyme name (computationally predicted pathway/genome database)

Steps:
1. L-quinate + (E)-4-coumaroyl-CoA => trans-5-O-(4-coumaroyl)-D-quinate + coenzyme A (EC 2.3.1.133)
   no enzyme is linked to this step in the database
2. H+ + trans-5-O-(4-coumaroyl)-D-quinate + dioxygen + NADPH => chlorogenate + H2O + NADP+ (EC 1.14.13.36)
   enzyme: trans-5-O-(4-coumaroyl)-D-quinate,NADPH:oxygen oxidoreductase (3-hydroxylating), encoded by AL4G38830, AL6G20390
3. shikimate + (E)-4-coumaroyl-CoA => 4-coumaroylshikimate + coenzyme A (EC 2.3.1.133)
   enzyme: shikimate O-hydroxycinnamoyltransferase, encoded by AL7G52750, AL5G30420, AL6G10980, AL6G18200, AL6G35260, AL5G30390, AL4G37570, AL1G64610, AL8G33890, AL8G18180, AL8G44200, AL8G44210, AL8G44190, AL883U10030, AL6G18190, AL7G52760
4. 4-coumaroylshikimate + NADPH + dioxygen + H+ => 5-O-caffeoylshikimate + NADP+ + H2O (EC 1.14.13.36)
   enzyme: p-coumaroyl ester 3'-hydroxylase, encoded by AL4G38830, AL6G20390

Genes (18): AL4G38830, AL6G20390, AL7G52750, AL5G30420, AL6G10980, AL6G18200, AL6G35260, AL5G30390, AL4G37570, AL1G64610, AL8G33890, AL8G18180, AL8G44200, AL8G44210, AL8G44190, AL883U10030, AL6G18190, AL7G52760

Pathway name: chlorogenic acid biosynthesis II

Identifier: PWY-6040
Pathway class: Cinnamate Biosynthesis
Evidence in the reference record: computational

Summary (from the reference record of this pathway):
Chlorogenic acid 5-O-caffeoyl-D-quinic acid of the most widespread hydroxycinnamic acid derivatives in the plant kingdom. Their physiological roles include defense, disease resistance and role in growth regulation [PMID 2821918]. The reaction is strictly dependent on molecular oxygen and on NADPH as reducing cofactor. only one enzyme species which is responsible for the hydroxylation of the 5-O-(4-coumaric) esters of both D-quinate and shikimate. The activity of this enzyme is greatly increased by in vivo irradiation of the cells with blue/uv light. Biosynthesis of the predominant caffeic acid conjugates in carrot Daucus carota cells occurs via the corresponding 4-coumaric acid esters. Thus, in this system, 5-O-(4-coumaroyl)-D-quinate can be seen as the final intermediate in the chlorogenic acid pathway.
